L-leucine biosynthesis in Allopontixanthobacter sediminis

Class: Amino-acid biosynthesis. Proteins placed by automatic annotation (unreviewed entries).

Sub-pathway: L-leucine from 3-methyl-2-oxobutanoate
Step 1 of 4: 2-isopropylmalate synthase (EC 2.3.3.13). Genes: leuA (GRI65_04630, A0A845AW18)
  3-methyl-2-oxobutanoate + acetyl-CoA + H2O = (2S)-2-isopropylmalate + CoA + H(+) [RHEA:21524]
Step 2 of 4: 3-isopropylmalate dehydratase (EC 4.2.1.33). Genes: leuD (GRI65_00925, A0A845ATX8), leuC (GRI65_00935, A0A845AXN1)
  (2R,3S)-3-isopropylmalate = (2S)-2-isopropylmalate [RHEA:32287]
Step 3 of 4: 3-isopropylmalate dehydrogenase (EC 1.1.1.85). Genes: leuB (GRI65_02160, A0A845AZ99)
  (2R,3S)-3-isopropylmalate + NAD(+) = 4-methyl-2-oxopentanoate + CO2 + NADH [RHEA:32271]
Step 4 of 4: branched-chain-amino-acid transaminase (EC 2.6.1.42). Genes: GRI65_02130 (A0A845AYD9)
  L-isoleucine + 2-oxoglutarate = (S)-3-methyl-2-oxopentanoate + L-glutamate [RHEA:24801]
  L-valine + 2-oxoglutarate = 3-methyl-2-oxobutanoate + L-glutamate [RHEA:24813]
  L-leucine + 2-oxoglutarate = 4-methyl-2-oxopentanoate + L-glutamate [RHEA:18321]
